Pathway: Steroid degradation - Lentilactobacillus parabuchneri
KEGG pathway lpar00984
Organism: Lentilactobacillus parabuchneri (Prokaryotes > Bacteria > Bacilli > Lentilactobacillus)
The steps and any description are KEGG's general ones. This genome's genes are matched to them by orthology.
Class: Metabolism > Xenobiotics biodegradation and metabolism

## Reactions
Testosterone => Androstenedione. Testosterone + NAD+ <=> Androstenedione + NADH + H+ (R01836, EC 1.1.1.51). Catalysed by 3(or 17)beta-hydroxysteroid dehydrogenase: FAM21731_00863.
Testosterone => Androstenedione. Testosterone + NADP+ <=> Androstenedione + NADPH + H+ (R01838, EC 1.1.1.51). Catalysed by 3(or 17)beta-hydroxysteroid dehydrogenase: FAM21731_00863.
Epiandrosterone => 5alpha-Androstane-3,17-dione. Epiandrosterone + NAD+ <=> 5alpha-Androstane-3,17-dione + NADH + H+ (R09956, EC 1.1.1.51). Catalysed by 3(or 17)beta-hydroxysteroid dehydrogenase: FAM21731_00863.
Dehydroepiandrosterone => 5-Androstene-3,17-dione. Dehydroepiandrosterone + NAD+ <=> 5-Androstene-3,17-dione + NADH + H+ (R09957, EC 1.1.1.51). Catalysed by 3(or 17)beta-hydroxysteroid dehydrogenase: FAM21731_00863.
